Photosynthesis > photorespiration > aminotransferase activities > serine-glyoxylate transaminase
Chenopodium quinoa, MapMan bin assignment (MapMan store resource 546)

Identifier: 1.3.3.2
Parent bin: Photosynthesis > photorespiration > aminotransferase activities

Genes assigned to this bin (2):
- aur62039836-ra
- aur62000174-ra
